S-adenosylmethioninamine biosynthesis in Paenibacillus faecis

Class: Amine and polyamine biosynthesis. Proteins placed by automatic annotation (unreviewed entries).

Sub-pathway: S-adenosylmethioninamine from S-adenosyl-L-methionine
Step 1 of 1: adenosylmethionine decarboxylase (EC 4.1.1.50). Genes: speH (FRY98_25025, A0A5D0CQI6), speD (FRY98_05475, A0A5D0CZI1)
  S-adenosyl-L-methionine + H(+) = S-adenosyl 3-(methylsulfanyl)propylamine + CO2 [RHEA:15981]
